Organism: Solanum tuberosum
Source: MapMan bin assignment (PLAZA 5.0)

Genes assigned to this bin (2):
- LOC102596086 (probable methylenetetrahydrofolate reductase)
- LOC102598073 (methylenetetrahydrofolate reductase 2-like)

MapMan bin: Coenzyme metabolism > tetrahydrofolate metabolism > tetrahydrofolate (THF) interconversions > 5,10-methylene-THF reductase
Identifier: 7.5.7.4
Parent bin: Coenzyme metabolism > tetrahydrofolate metabolism > tetrahydrofolate (THF) interconversions
